Organism: Methylobacterium haplocladii. Proteins placed by automatic annotation (unreviewed entries).

Sub-pathway: phenylpyruvate from prephenate
Step 1 of 1: prephenate dehydratase (EC 4.2.1.51). Genes: pheA (MHA02_21100, A0A512IPW1)
  prephenate + H(+) = 3-phenylpyruvate + CO2 + H2O [RHEA:21648]

Pathway: L-phenylalanine biosynthesis (amino-acid biosynthesis) in Methylobacterium haplocladii.
